Paraburkholderia_fungorum_MAG_07_testmultiplegenomes (TheMEMOLab/SalmonMicrobialGenomeAtlas_SMGA): Cholesterol metabolism
Organism: Paraburkholderia fungorum
4 reactions and 3 genes.

- Dimethylallyl diphosphate + Isopentenyl diphosphate → Geranyl diphosphate + Diphosphate in the cytosol. Dimethylallyltranstransferase (EC 2.5.1.1), no gene assigned.
- Geranyl diphosphate + Isopentenyl diphosphate → Farnesyl diphosphate + Diphosphate in the cytosol. Geranyltranstransferase (EC 2.5.1.10), encoded by Paraburkholderia_fungorum_MAG_07__testmultiplegenomes.RAST.CDS.2373.
- Farnesyl diphosphate + Isopentenyl diphosphate → Diphosphate + trans,trans,cis-Geranylgeranyl diphosphate in the cytosol. Farnesyltranstransferase (Trans, Trans, Cis-Geranylgeranyl Diphosphate-Generating) (EC 2.5.1.-), encoded by Paraburkholderia_fungorum_MAG_07__testmultiplegenomes.RAST.CDS.2168.
- Farnesyl diphosphate + 5 Isopentenyl diphosphate → all-trans-Octaprenyl diphosphate + 5 Diphosphate in the cytosol. Octaprenyl pyrophosphate synthase (EC 2.5.1.90), encoded by Paraburkholderia_fungorum_MAG_07__testmultiplegenomes.RAST.CDS.6245.

Genes: Paraburkholderia_fungorum_MAG_07__testmultiplegenomes.RAST.CDS.2168, Paraburkholderia_fungorum_MAG_07__testmultiplegenomes.RAST.CDS.2373, Paraburkholderia_fungorum_MAG_07__testmultiplegenomes.RAST.CDS.6245